# Limonene and pinene degradation - Methylocella tundrae
KEGG pathway mtun00903
Organism: Methylocella tundrae (Prokaryotes > Bacteria > Alphaproteobacteria > Methylocella)
Projected from a reference pathway through KEGG orthologs, so not all of it need apply to this organism.
Class: Metabolism > Metabolism of terpenoids and polyketides

Reactions
* (3S,6R)-6-Isopropenyl-3-methyl-2-oxo-oxepanone => (5R)-6-Hydroxy-5-isopropenyl-2-methylhexanoate. (3S,6R)-6-Isopropenyl-3-methyl-2-oxo-oxepanone + H2O <=> (5R)-6-Hydroxy-5-isopropenyl-2-methylhexanoate (R06391, EC 3.1.1.83). Catalysed by epsilon-lactone hydrolase: bah (MTUNDRAET4_1429).
* (4R,7R)-4-Isopropenyl-7-methyl-2-oxo-oxepanone => (3R)-6-Hydroxy-3-isopropenyl-heptanoate. (4R,7R)-4-Isopropenyl-7-methyl-2-oxo-oxepanone + H2O <=> (3R)-6-Hydroxy-3-isopropenyl-heptanoate (R06390, EC 3.1.1.83). Catalysed by epsilon-lactone hydrolase: bah.
* (3S,6S)-6-Isopropenyl-3-methyl-2-oxo-oxepanone => (5S)-6-Hydroxy-5-isopropenyl-2-methylhexanoate. (3S,6S)-6-Isopropenyl-3-methyl-2-oxo-oxepanone + H2O <=> (5S)-6-Hydroxy-5-isopropenyl-2-methylhexanoate (R06393, EC 3.1.1.83). Catalysed by epsilon-lactone hydrolase: bah.
* (4S,7R)-4-Isopropenyl-7-methyl-2-oxo-oxepanone => (3S)-6-Hydroxy-3-isopropenyl-heptanoate. (4S,7R)-4-Isopropenyl-7-methyl-2-oxo-oxepanone + H2O <=> (3S)-6-Hydroxy-3-isopropenyl-heptanoate (R06392, EC 3.1.1.83). Catalysed by epsilon-lactone hydrolase: bah.
